Organism: Solanum melongena
Source: PlantRegMap
Method: promoter scan with the factor's binding motif, no further support

Genes with the motif in their promoter (785):
Sme2.5_02017.1_g00010.1, Sme2.5_00018.1_g00007.1, Sme2.5_02407.1_g00003.1, Sme2.5_11315.1_g00001.1, Sme2.5_00653.1_g00022.1, Sme2.5_00590.1_g00008.1, Sme2.5_00348.1_g00013.1, Sme2.5_03218.1_g00003.1, Sme2.5_14187.1_g00003.1, Sme2.5_00356.1_g00005.1, Sme2.5_07055.1_g00010.1, Sme2.5_12504.1_g00003.1, Sme2.5_00805.1_g00005.1, Sme2.5_09361.1_g00001.1, Sme2.5_06742.1_g00002.1, Sme2.5_04565.1_g00002.1, Sme2.5_01387.1_g00007.1, Sme2.5_01206.1_g00007.1, Sme2.5_01567.1_g00006.1, Sme2.5_10864.1_g00002.1, Sme2.5_04658.1_g00004.1, Sme2.5_31405.1_g00001.1, Sme2.5_00888.1_g00004.1, Sme2.5_06195.1_g00002.1, Sme2.5_05447.1_g00005.1,
Sme2.5_05875.1_g00001.1, Sme2.5_00982.1_g00001.1, Sme2.5_18835.1_g00002.1, Sme2.5_01603.1_g00002.1, Sme2.5_04655.1_g00006.1, Sme2.5_03025.1_g00009.1, Sme2.5_03666.1_g00004.1, Sme2.5_01959.1_g00004.1, Sme2.5_00793.1_g00001.1, Sme2.5_11248.1_g00002.1, Sme2.5_00686.1_g00006.1, Sme2.5_02472.1_g00001.1, Sme2.5_01428.1_g00002.1, Sme2.5_22227.1_g00001.1, Sme2.5_14726.1_g00001.1, Sme2.5_03113.1_g00005.1, Sme2.5_06280.1_g00001.1, Sme2.5_02939.1_g00002.1, Sme2.5_03585.1_g00007.1, Sme2.5_06366.1_g00002.1, Sme2.5_00799.1_g00007.1, Sme2.5_04806.1_g00006.1, Sme2.5_06126.1_g00002.1, Sme2.5_02418.1_g00015.1, Sme2.5_01907.1_g00012.1,
Sme2.5_00926.1_g00004.1, Sme2.5_00060.1_g00002.1, Sme2.5_01344.1_g00007.1, Sme2.5_00348.1_g00014.1, Sme2.5_10738.1_g00001.1, Sme2.5_03592.1_g00007.1, Sme2.5_01791.1_g00007.1, Sme2.5_04251.1_g00007.1, Sme2.5_00961.1_g00011.1, Sme2.5_19346.1_g00002.1, Sme2.5_05037.1_g00007.1, Sme2.5_05104.1_g00004.1, Sme2.5_04044.1_g00005.1, Sme2.5_05841.1_g00004.1, Sme2.5_05363.1_g00004.1, Sme2.5_01421.1_g00008.1, Sme2.5_28825.1_g00001.1, Sme2.5_01785.1_g00002.1, Sme2.5_07773.1_g00002.1, Sme2.5_11907.1_g00002.1, Sme2.5_03717.1_g00002.1, Sme2.5_05847.1_g00003.1, Sme2.5_01334.1_g00003.1, Sme2.5_07865.1_g00001.1, Sme2.5_11807.1_g00001.1,
Sme2.5_00194.1_g00003.1, Sme2.5_01155.1_g00001.1, Sme2.5_01129.1_g00004.1, Sme2.5_07198.1_g00004.1, Sme2.5_04678.1_g00002.1, Sme2.5_09102.1_g00010.1, Sme2.5_02404.1_g00008.1, Sme2.5_00910.1_g00002.1, Sme2.5_23868.1_g00001.1, Sme2.5_03215.1_g00001.1, Sme2.5_05640.1_g00003.1, Sme2.5_02276.1_g00004.1, Sme2.5_09118.1_g00002.1, Sme2.5_11354.1_g00001.1, Sme2.5_02320.1_g00008.1, Sme2.5_01759.1_g00005.1, Sme2.5_05201.1_g00005.1, Sme2.5_07636.1_g00001.1, Sme2.5_06614.1_g00004.1, Sme2.5_01653.1_g00004.1, Sme2.5_03837.1_g00004.1, Sme2.5_25313.1_g00001.1, Sme2.5_01607.1_g00006.1, Sme2.5_03126.1_g00007.1, Sme2.5_05184.1_g00005.1,
Sme2.5_07389.1_g00003.1, Sme2.5_08053.1_g00004.1, Sme2.5_07193.1_g00002.1, Sme2.5_03772.1_g00006.1, Sme2.5_14479.1_g00002.1, Sme2.5_13974.1_g00001.1, Sme2.5_04291.1_g00007.1, Sme2.5_06060.1_g00001.1, Sme2.5_05716.1_g00001.1, Sme2.5_08107.1_g00001.1, Sme2.5_00061.1_g00006.1, Sme2.5_12233.1_g00002.1, Sme2.5_01560.1_g00006.1, Sme2.5_03014.1_g00007.1, Sme2.5_00894.1_g00005.1, Sme2.5_01059.1_g00006.1, Sme2.5_07228.1_g00002.1, Sme2.5_00330.1_g00016.1, Sme2.5_00157.1_g00013.1, Sme2.5_03787.1_g00004.1, Sme2.5_01616.1_g00005.1, Sme2.5_01998.1_g00004.1, Sme2.5_03661.1_g00006.1, Sme2.5_00211.1_g00018.1, Sme2.5_02680.1_g00007.1,
Sme2.5_10581.1_g00001.1, Sme2.5_00320.1_g00011.1, Sme2.5_01649.1_g00008.1, Sme2.5_00483.1_g00024.1, Sme2.5_03681.1_g00016.1, Sme2.5_00615.1_g00010.1, Sme2.5_02536.1_g00003.1, Sme2.5_15034.1_g00001.1, Sme2.5_02691.1_g00001.1, Sme2.5_00788.1_g00012.1, Sme2.5_00564.1_g00005.1, Sme2.5_01960.1_g00009.1, Sme2.5_06508.1_g00004.1, Sme2.5_00303.1_g00001.1, Sme2.5_02191.1_g00001.1, Sme2.5_03936.1_g00011.1, Sme2.5_10438.1_g00001.1, Sme2.5_16761.1_g00002.1, Sme2.5_00035.1_g00024.1, Sme2.5_06459.1_g00003.1, Sme2.5_00090.1_g00007.1, Sme2.5_00844.1_g00012.1, Sme2.5_00716.1_g00008.1, Sme2.5_21771.1_g00001.1, Sme2.5_00807.1_g00002.1,
Sme2.5_01200.1_g00012.1, Sme2.5_02304.1_g00008.1, Sme2.5_04658.1_g00005.1, Sme2.5_01027.1_g00003.1, Sme2.5_07654.1_g00002.1, Sme2.5_09533.1_g00001.1, Sme2.5_11259.1_g00001.1, Sme2.5_10217.1_g00003.1, Sme2.5_03079.1_g00004.1, Sme2.5_01175.1_g00009.1, Sme2.5_11159.1_g00005.1, Sme2.5_01279.1_g00002.1, Sme2.5_07981.1_g00006.1, Sme2.5_06699.1_g00005.1, Sme2.5_00522.1_g00018.1, Sme2.5_03325.1_g00001.1, Sme2.5_13311.1_g00003.1, Sme2.5_14138.1_g00002.1, Sme2.5_07737.1_g00003.1, Sme2.5_00066.1_g00031.1, Sme2.5_01466.1_g00007.1, Sme2.5_05705.1_g00001.1, Sme2.5_01333.1_g00014.1, Sme2.5_04178.1_g00002.1, Sme2.5_02074.1_g00010.1,
Sme2.5_01604.1_g00005.1, Sme2.5_08825.1_g00002.1, Sme2.5_01770.1_g00002.1, Sme2.5_04354.1_g00003.1, Sme2.5_01810.1_g00002.1, Sme2.5_02128.1_g00006.1, Sme2.5_00406.1_g00011.1, Sme2.5_00303.1_g00015.1, Sme2.5_08484.1_g00003.1, Sme2.5_08921.1_g00003.1, Sme2.5_10072.1_g00001.1, Sme2.5_08926.1_g00001.1, Sme2.5_01851.1_g00010.1, Sme2.5_05554.1_g00002.1, Sme2.5_07385.1_g00005.1, Sme2.5_08225.1_g00001.1, Sme2.5_10243.1_g00002.1, Sme2.5_00682.1_g00020.1, Sme2.5_00845.1_g00005.1, Sme2.5_09867.1_g00001.1, Sme2.5_30770.1_g00001.1, Sme2.5_02940.1_g00001.1, Sme2.5_03215.1_g00005.1, Sme2.5_03182.1_g00007.1, Sme2.5_00930.1_g00003.1,
Sme2.5_06645.1_g00001.1, Sme2.5_00828.1_g00011.1, Sme2.5_00937.1_g00005.1, Sme2.5_00992.1_g00019.1, Sme2.5_07316.1_g00002.1, Sme2.5_08719.1_g00001.1, Sme2.5_01982.1_g00002.1, Sme2.5_00522.1_g00011.1, Sme2.5_04494.1_g00002.1, Sme2.5_03572.1_g00010.1, Sme2.5_01876.1_g00009.1, Sme2.5_04111.1_g00004.1, Sme2.5_02360.1_g00006.1, Sme2.5_11453.1_g00001.1, Sme2.5_13306.1_g00001.1, Sme2.5_00109.1_g00008.1, Sme2.5_02817.1_g00003.1, Sme2.5_00040.1_g00016.1, Sme2.5_02841.1_g00005.1, Sme2.5_14775.1_g00001.1, Sme2.5_11192.1_g00001.1, Sme2.5_00262.1_g00006.1, Sme2.5_09640.1_g00002.1, Sme2.5_01005.1_g00015.1, Sme2.5_09826.1_g00002.1,
Sme2.5_06527.1_g00002.1, Sme2.5_01034.1_g00006.1, Sme2.5_09986.1_g00002.1, Sme2.5_02061.1_g00001.1, Sme2.5_02902.1_g00002.1, Sme2.5_11385.1_g00001.1, Sme2.5_01678.1_g00002.1, Sme2.5_01057.1_g00005.1, Sme2.5_07716.1_g00002.1, Sme2.5_04581.1_g00005.1, Sme2.5_12388.1_g00001.1, Sme2.5_03515.1_g00005.1, Sme2.5_04452.1_g00003.1, Sme2.5_07114.1_g00005.1, Sme2.5_03506.1_g00005.1, Sme2.5_04045.1_g00002.1, Sme2.5_01194.1_g00002.1, Sme2.5_04090.1_g00002.1, Sme2.5_15518.1_g00002.1, Sme2.5_01176.1_g00008.1, Sme2.5_00725.1_g00012.1, Sme2.5_00192.1_g00016.1, Sme2.5_06417.1_g00006.1, Sme2.5_00389.1_g00017.1, Sme2.5_02000.1_g00009.1,
Sme2.5_01040.1_g00002.1, Sme2.5_06285.1_g00003.1, Sme2.5_05468.1_g00002.1, Sme2.5_02672.1_g00003.1, Sme2.5_18895.1_g00001.1, Sme2.5_01465.1_g00006.1, Sme2.5_03015.1_g00006.1, Sme2.5_00886.1_g00007.1, Sme2.5_01371.1_g00006.1, Sme2.5_01943.1_g00016.1, Sme2.5_00328.1_g00002.1, Sme2.5_01712.1_g00007.1, Sme2.5_00220.1_g00004.1, Sme2.5_16832.1_g00002.1, Sme2.5_06475.1_g00001.1, Sme2.5_03201.1_g00003.1, Sme2.5_00976.1_g00009.1, Sme2.5_05173.1_g00004.1, Sme2.5_09629.1_g00003.1, Sme2.5_16276.1_g00001.1, Sme2.5_00389.1_g00015.1, Sme2.5_03383.1_g00008.1, Sme2.5_01118.1_g00003.1, Sme2.5_00663.1_g00008.1, Sme2.5_06728.1_g00008.1,
Sme2.5_09680.1_g00001.1, Sme2.5_06718.1_g00003.1, Sme2.5_05304.1_g00001.1, Sme2.5_00132.1_g00011.1, Sme2.5_02111.1_g00005.1, Sme2.5_10169.1_g00001.1, Sme2.5_03061.1_g00007.1, Sme2.5_05089.1_g00002.1, Sme2.5_00039.1_g00003.1, Sme2.5_00370.1_g00015.1, Sme2.5_00719.1_g00008.1, Sme2.5_01113.1_g00012.1, Sme2.5_00258.1_g00002.1, Sme2.5_01507.1_g00003.1, Sme2.5_01231.1_g00008.1, Sme2.5_00324.1_g00011.1, Sme2.5_11709.1_g00004.1, Sme2.5_08053.1_g00005.1, Sme2.5_03164.1_g00004.1, Sme2.5_05198.1_g00001.1, Sme2.5_00212.1_g00017.1, Sme2.5_05447.1_g00004.1, Sme2.5_05179.1_g00004.1, Sme2.5_00293.1_g00012.1, Sme2.5_01376.1_g00012.1,
Sme2.5_09063.1_g00005.1, Sme2.5_03131.1_g00004.1, Sme2.5_01741.1_g00021.1, Sme2.5_01561.1_g00012.1, Sme2.5_00227.1_g00003.1, Sme2.5_09700.1_g00002.1, Sme2.5_03129.1_g00001.1, Sme2.5_02026.1_g00005.1, Sme2.5_02177.1_g00001.1, Sme2.5_15930.1_g00001.1, Sme2.5_00078.1_g00015.1, Sme2.5_00613.1_g00014.1, Sme2.5_00177.1_g00008.1, Sme2.5_06291.1_g00002.1, Sme2.5_00143.1_g00012.1, Sme2.5_15608.1_g00001.1, Sme2.5_10933.1_g00003.1, Sme2.5_04452.1_g00002.1, Sme2.5_03152.1_g00001.1, Sme2.5_04730.1_g00001.1, Sme2.5_26175.1_g00001.1, Sme2.5_01148.1_g00004.1, Sme2.5_03011.1_g00001.1, Sme2.5_06821.1_g00002.1, Sme2.5_07949.1_g00001.1,
Sme2.5_00079.1_g00011.1, Sme2.5_05595.1_g00005.1, Sme2.5_00135.1_g00016.1, Sme2.5_01295.1_g00001.1, Sme2.5_01337.1_g00009.1, Sme2.5_03890.1_g00002.1, Sme2.5_08626.1_g00003.1, Sme2.5_00428.1_g00013.1, Sme2.5_01779.1_g00010.1, Sme2.5_05960.1_g00005.1, Sme2.5_02095.1_g00001.1, Sme2.5_07036.1_g00004.1, Sme2.5_19858.1_g00001.1, Sme2.5_01396.1_g00011.1, Sme2.5_01340.1_g00011.1, Sme2.5_08070.1_g00001.1, Sme2.5_02116.1_g00006.1, Sme2.5_03092.1_g00007.1, Sme2.5_01878.1_g00015.1, Sme2.5_02754.1_g00014.1, Sme2.5_00047.1_g00010.1, Sme2.5_06399.1_g00001.1, Sme2.5_03049.1_g00006.1, Sme2.5_05283.1_g00001.1, Sme2.5_02268.1_g00010.1,
Sme2.5_00510.1_g00006.1, Sme2.5_04121.1_g00003.1, Sme2.5_00028.1_g00008.1, Sme2.5_01445.1_g00012.1, Sme2.5_03491.1_g00002.1, Sme2.5_09998.1_g00001.1, Sme2.5_02847.1_g00003.1, Sme2.5_00001.1_g00007.1, Sme2.5_05712.1_g00002.1, Sme2.5_02962.1_g00001.1, Sme2.5_05996.1_g00001.1, Sme2.5_00262.1_g00007.1, Sme2.5_11907.1_g00001.1, Sme2.5_00422.1_g00029.1, Sme2.5_16895.1_g00001.1, Sme2.5_00651.1_g00001.1, Sme2.5_02927.1_g00012.1, Sme2.5_02304.1_g00007.1, Sme2.5_07018.1_g00003.1, Sme2.5_01344.1_g00008.1, Sme2.5_02028.1_g00009.1, Sme2.5_18224.1_g00001.1, Sme2.5_03893.1_g00002.1, Sme2.5_00017.1_g00044.1, Sme2.5_00743.1_g00009.1,
Sme2.5_01339.1_g00006.1, Sme2.5_04506.1_g00008.1, Sme2.5_18189.1_g00003.1, Sme2.5_12507.1_g00001.1, Sme2.5_00262.1_g00008.1, Sme2.5_12727.1_g00001.1, Sme2.5_24274.1_g00001.1, Sme2.5_01945.1_g00003.1, Sme2.5_01173.1_g00012.1, Sme2.5_10106.1_g00002.1, Sme2.5_08734.1_g00002.1, Sme2.5_09481.1_g00005.1, Sme2.5_11201.1_g00001.1, Sme2.5_03168.1_g00007.1, Sme2.5_04547.1_g00003.1, Sme2.5_06821.1_g00006.1, Sme2.5_00220.1_g00005.1, Sme2.5_05238.1_g00005.1, Sme2.5_02274.1_g00006.1, Sme2.5_08754.1_g00003.1, Sme2.5_06118.1_g00002.1, Sme2.5_00128.1_g00018.1, Sme2.5_01191.1_g00004.1, Sme2.5_09403.1_g00001.1, Sme2.5_02831.1_g00001.1,
Sme2.5_05708.1_g00007.1, Sme2.5_11931.1_g00001.1, Sme2.5_03951.1_g00007.1, Sme2.5_00089.1_g00007.1, Sme2.5_03564.1_g00007.1, Sme2.5_29237.1_g00001.1, Sme2.5_00077.1_g00023.1, Sme2.5_03126.1_g00002.1, Sme2.5_02515.1_g00008.1, Sme2.5_04786.1_g00001.1, Sme2.5_01760.1_g00001.1, Sme2.5_02475.1_g00008.1, Sme2.5_08724.1_g00003.1, Sme2.5_13229.1_g00001.1, Sme2.5_00907.1_g00015.1, Sme2.5_04486.1_g00003.1, Sme2.5_03118.1_g00008.1, Sme2.5_01930.1_g00004.1, Sme2.5_01536.1_g00009.1, Sme2.5_04110.1_g00007.1, Sme2.5_03071.1_g00006.1, Sme2.5_11080.1_g00002.1, Sme2.5_11041.1_g00003.1, Sme2.5_05783.1_g00002.1, Sme2.5_06293.1_g00001.1,
Sme2.5_01055.1_g00005.1, Sme2.5_03050.1_g00004.1, Sme2.5_07083.1_g00001.1, Sme2.5_02432.1_g00005.1, Sme2.5_03676.1_g00005.1, Sme2.5_19717.1_g00002.1, Sme2.5_02459.1_g00003.1, Sme2.5_00608.1_g00002.1, Sme2.5_00256.1_g00010.1, Sme2.5_16367.1_g00001.1, Sme2.5_23933.1_g00001.1, Sme2.5_00593.1_g00007.1, Sme2.5_01599.1_g00003.1, Sme2.5_02418.1_g00009.1, Sme2.5_04552.1_g00005.1, Sme2.5_03077.1_g00002.1, Sme2.5_05449.1_g00003.1, Sme2.5_17427.1_g00001.1, Sme2.5_01188.1_g00009.1, Sme2.5_01422.1_g00009.1, Sme2.5_07618.1_g00002.1, Sme2.5_00157.1_g00014.1, Sme2.5_07440.1_g00003.1, Sme2.5_11367.1_g00001.1, Sme2.5_05302.1_g00002.1,
Sme2.5_01179.1_g00001.1, Sme2.5_00365.1_g00002.1, Sme2.5_07351.1_g00006.1, Sme2.5_03464.1_g00008.1, Sme2.5_06630.1_g00006.1, Sme2.5_01463.1_g00007.1, Sme2.5_01894.1_g00004.1, Sme2.5_02189.1_g00006.1, Sme2.5_08932.1_g00002.1, Sme2.5_05194.1_g00001.1, Sme2.5_14251.1_g00002.1, Sme2.5_00063.1_g00005.1, Sme2.5_05138.1_g00002.1, Sme2.5_00216.1_g00007.1, Sme2.5_13202.1_g00002.1, Sme2.5_01502.1_g00004.1, Sme2.5_06752.1_g00002.1, Sme2.5_12366.1_g00003.1, Sme2.5_04060.1_g00004.1, Sme2.5_01459.1_g00008.1, Sme2.5_03198.1_g00002.1, Sme2.5_02199.1_g00009.1, Sme2.5_00258.1_g00003.1, Sme2.5_00109.1_g00013.1, Sme2.5_03379.1_g00002.1,
Sme2.5_03136.1_g00006.1, Sme2.5_04449.1_g00004.1, Sme2.5_04602.1_g00002.1, Sme2.5_10632.1_g00002.1, Sme2.5_05691.1_g00003.1, Sme2.5_09401.1_g00002.1, Sme2.5_22227.1_g00002.1, Sme2.5_00535.1_g00010.1, Sme2.5_09096.1_g00001.1, Sme2.5_00351.1_g00007.1, Sme2.5_01480.1_g00004.1, Sme2.5_12857.1_g00002.1, Sme2.5_00341.1_g00013.1, Sme2.5_05955.1_g00003.1, Sme2.5_09790.1_g00005.1, Sme2.5_05957.1_g00002.1, Sme2.5_00257.1_g00009.1, Sme2.5_00191.1_g00004.1, Sme2.5_00539.1_g00001.1, Sme2.5_03284.1_g00005.1, Sme2.5_00902.1_g00002.1, Sme2.5_14802.1_g00001.1, Sme2.5_02774.1_g00007.1, Sme2.5_13996.1_g00003.1, Sme2.5_01865.1_g00006.1,
Sme2.5_03214.1_g00015.1, Sme2.5_01783.1_g00006.1, Sme2.5_08921.1_g00002.1, Sme2.5_00836.1_g00007.1, Sme2.5_06156.1_g00002.1, Sme2.5_04044.1_g00002.1, Sme2.5_00390.1_g00015.1, Sme2.5_01630.1_g00009.1, Sme2.5_00311.1_g00001.1, Sme2.5_13961.1_g00001.1, Sme2.5_01492.1_g00005.1, Sme2.5_00621.1_g00014.1, Sme2.5_00210.1_g00012.1, Sme2.5_05745.1_g00003.1, Sme2.5_03701.1_g00002.1, Sme2.5_01674.1_g00007.1, Sme2.5_04553.1_g00004.1, Sme2.5_00204.1_g00017.1, Sme2.5_01216.1_g00020.1, Sme2.5_01044.1_g00003.1, Sme2.5_13032.1_g00003.1, Sme2.5_00043.1_g00027.1, Sme2.5_09304.1_g00001.1, Sme2.5_00073.1_g00010.1, Sme2.5_11327.1_g00001.1,
Sme2.5_00652.1_g00015.1, Sme2.5_01422.1_g00010.1, Sme2.5_10997.1_g00001.1, Sme2.5_00047.1_g00008.1, Sme2.5_03130.1_g00007.1, Sme2.5_00367.1_g00003.1, Sme2.5_01479.1_g00006.1, Sme2.5_05808.1_g00002.1, Sme2.5_11330.1_g00001.1, Sme2.5_01121.1_g00005.1, Sme2.5_00785.1_g00003.1, Sme2.5_00301.1_g00004.1, Sme2.5_01668.1_g00011.1, Sme2.5_14414.1_g00002.1, Sme2.5_13986.1_g00001.1, Sme2.5_00791.1_g00009.1, Sme2.5_02660.1_g00003.1, Sme2.5_03537.1_g00004.1, Sme2.5_00216.1_g00005.1, Sme2.5_07610.1_g00001.1, Sme2.5_09617.1_g00004.1, Sme2.5_04601.1_g00001.1, Sme2.5_01162.1_g00007.1, Sme2.5_04666.1_g00003.1, Sme2.5_11730.1_g00001.1,
Sme2.5_01418.1_g00003.1, Sme2.5_00968.1_g00008.1, Sme2.5_17104.1_g00001.1, Sme2.5_04007.1_g00009.1, Sme2.5_02822.1_g00006.1, Sme2.5_05577.1_g00001.1, Sme2.5_03408.1_g00007.1, Sme2.5_01913.1_g00007.1, Sme2.5_00913.1_g00003.1, Sme2.5_01402.1_g00009.1, Sme2.5_04007.1_g00010.1, Sme2.5_06540.1_g00010.1, Sme2.5_12535.1_g00001.1, Sme2.5_01225.1_g00004.1, Sme2.5_05930.1_g00004.1, Sme2.5_01535.1_g00014.1, Sme2.5_00407.1_g00013.1, Sme2.5_02173.1_g00005.1, Sme2.5_00754.1_g00012.1, Sme2.5_02364.1_g00009.1, Sme2.5_07897.1_g00003.1, Sme2.5_07722.1_g00001.1, Sme2.5_11453.1_g00002.1, Sme2.5_08411.1_g00002.1, Sme2.5_01308.1_g00005.1,
Sme2.5_00937.1_g00015.1, Sme2.5_00237.1_g00006.1, Sme2.5_12169.1_g00001.1, Sme2.5_02955.1_g00005.1, Sme2.5_05286.1_g00003.1, Sme2.5_03532.1_g00002.1, Sme2.5_02622.1_g00008.1, Sme2.5_17122.1_g00001.1, Sme2.5_03455.1_g00004.1, Sme2.5_11207.1_g00002.1, Sme2.5_09610.1_g00002.1, Sme2.5_00549.1_g00016.1, Sme2.5_04145.1_g00002.1, Sme2.5_07322.1_g00003.1, Sme2.5_11049.1_g00001.1, Sme2.5_01667.1_g00009.1, Sme2.5_18189.1_g00002.1, Sme2.5_02779.1_g00009.1, Sme2.5_00414.1_g00002.1, Sme2.5_01025.1_g00001.1, Sme2.5_02883.1_g00007.1, Sme2.5_01657.1_g00005.1, Sme2.5_05716.1_g00002.1, Sme2.5_04550.1_g00005.1, Sme2.5_03548.1_g00003.1,
Sme2.5_05152.1_g00003.1, Sme2.5_00008.1_g00014.1, Sme2.5_05106.1_g00003.1, Sme2.5_00653.1_g00023.1, Sme2.5_04399.1_g00003.1, Sme2.5_00211.1_g00017.1, Sme2.5_02742.1_g00004.1, Sme2.5_05602.1_g00003.1, Sme2.5_00137.1_g00021.1, Sme2.5_18710.1_g00001.1, Sme2.5_00096.1_g00020.1, Sme2.5_11002.1_g00002.1, Sme2.5_04789.1_g00003.1, Sme2.5_20715.1_g00001.1, Sme2.5_00043.1_g00012.1, Sme2.5_10454.1_g00002.1, Sme2.5_00325.1_g00013.1, Sme2.5_02159.1_g00011.1, Sme2.5_11038.1_g00003.1, Sme2.5_11394.1_g00001.1, Sme2.5_01653.1_g00010.1, Sme2.5_01717.1_g00005.1, Sme2.5_01212.1_g00004.1, Sme2.5_00954.1_g00009.1, Sme2.5_04930.1_g00005.1,
Sme2.5_01547.1_g00006.1, Sme2.5_00126.1_g00017.1, Sme2.5_05096.1_g00001.1, Sme2.5_00799.1_g00014.1, Sme2.5_08019.1_g00005.1, Sme2.5_00587.1_g00007.1, Sme2.5_05012.1_g00004.1, Sme2.5_00739.1_g00014.1, Sme2.5_10815.1_g00002.1, Sme2.5_03056.1_g00001.1, Sme2.5_07023.1_g00004.1, Sme2.5_06787.1_g00001.1, Sme2.5_01064.1_g00010.1, Sme2.5_01741.1_g00020.1, Sme2.5_00595.1_g00005.1, Sme2.5_10222.1_g00003.1, Sme2.5_00980.1_g00003.1, Sme2.5_00398.1_g00013.1, Sme2.5_01599.1_g00002.1, Sme2.5_03723.1_g00001.1, Sme2.5_08645.1_g00001.1, Sme2.5_12535.1_g00002.1, Sme2.5_32612.1_g00001.1, Sme2.5_00613.1_g00015.1, Sme2.5_00146.1_g00004.1,
Sme2.5_00724.1_g00008.1, Sme2.5_00841.1_g00002.1, Sme2.5_12616.1_g00001.1, Sme2.5_01532.1_g00003.1, Sme2.5_03601.1_g00002.1, Sme2.5_00193.1_g00003.1, Sme2.5_00281.1_g00007.1, Sme2.5_18528.1_g00002.1, Sme2.5_01704.1_g00004.1, Sme2.5_02938.1_g00006.1, Sme2.5_03088.1_g00007.1, Sme2.5_02559.1_g00009.1, Sme2.5_01747.1_g00002.1, Sme2.5_19006.1_g00001.1, Sme2.5_00525.1_g00003.1, Sme2.5_02421.1_g00006.1, Sme2.5_11031.1_g00002.1, Sme2.5_07275.1_g00002.1, Sme2.5_07035.1_g00007.1, Sme2.5_10370.1_g00001.1, Sme2.5_06001.1_g00001.1, Sme2.5_02593.1_g00004.1, Sme2.5_04029.1_g00006.1, Sme2.5_30174.1_g00001.1, Sme2.5_10491.1_g00002.1,
Sme2.5_03391.1_g00005.1, Sme2.5_13776.1_g00001.1, Sme2.5_03062.1_g00002.1, Sme2.5_01304.1_g00003.1, Sme2.5_01960.1_g00007.1, Sme2.5_07481.1_g00002.1, Sme2.5_00474.1_g00001.1, Sme2.5_02546.1_g00003.1, Sme2.5_14984.1_g00002.1, Sme2.5_06013.1_g00003.1, Sme2.5_08307.1_g00003.1, Sme2.5_01325.1_g00001.1, Sme2.5_14251.1_g00003.1, Sme2.5_05840.1_g00002.1, Sme2.5_02982.1_g00006.1, Sme2.5_00474.1_g00017.1, Sme2.5_02647.1_g00001.1, Sme2.5_08989.1_g00002.1, Sme2.5_02985.1_g00003.1, Sme2.5_06694.1_g00003.1, Sme2.5_01660.1_g00009.1, Sme2.5_11730.1_g00003.1, Sme2.5_07799.1_g00002.1, Sme2.5_00216.1_g00015.1, Sme2.5_03868.1_g00006.1,
Sme2.5_03449.1_g00008.1, Sme2.5_04021.1_g00004.1, Sme2.5_00829.1_g00020.1, Sme2.5_00282.1_g00001.1, Sme2.5_20941.1_g00001.1, Sme2.5_06742.1_g00003.1, Sme2.5_00576.1_g00004.1, Sme2.5_13362.1_g00001.1, Sme2.5_12752.1_g00003.1, Sme2.5_05020.1_g00003.1, Sme2.5_02223.1_g00002.1, Sme2.5_00995.1_g00011.1, Sme2.5_01377.1_g00001.1, Sme2.5_01111.1_g00013.1, Sme2.5_02147.1_g00001.1, Sme2.5_07244.1_g00002.1, Sme2.5_01285.1_g00003.1, Sme2.5_01684.1_g00002.1, Sme2.5_03071.1_g00005.1, Sme2.5_05570.1_g00003.1, Sme2.5_02492.1_g00002.1, Sme2.5_06827.1_g00002.1, Sme2.5_01517.1_g00001.1, Sme2.5_10877.1_g00002.1, Sme2.5_02578.1_g00005.1,
Sme2.5_00578.1_g00010.1, Sme2.5_01020.1_g00006.1, Sme2.5_00910.1_g00007.1, Sme2.5_14695.1_g00002.1, Sme2.5_10340.1_g00001.1, Sme2.5_05273.1_g00010.1, Sme2.5_04113.1_g00008.1, Sme2.5_01340.1_g00009.1, Sme2.5_08825.1_g00003.1, Sme2.5_05653.1_g00003.1, Sme2.5_09518.1_g00001.1, Sme2.5_01645.1_g00004.1, Sme2.5_09705.1_g00001.1, Sme2.5_05712.1_g00001.1, Sme2.5_11036.1_g00001.1, Sme2.5_03391.1_g00006.1, Sme2.5_00293.1_g00004.1, Sme2.5_00852.1_g00006.1, Sme2.5_04044.1_g00001.1, Sme2.5_08272.1_g00003.1, Sme2.5_05396.1_g00001.1, Sme2.5_06451.1_g00001.1, Sme2.5_05555.1_g00005.1, Sme2.5_00289.1_g00015.1, Sme2.5_05213.1_g00004.1,
Sme2.5_00657.1_g00002.1, Sme2.5_03428.1_g00003.1, Sme2.5_00713.1_g00006.1, Sme2.5_05014.1_g00001.1, Sme2.5_01994.1_g00001.1, Sme2.5_00616.1_g00012.1, Sme2.5_03396.1_g00008.1, Sme2.5_00473.1_g00002.1, Sme2.5_08498.1_g00001.1, Sme2.5_03120.1_g00005.1, Sme2.5_01459.1_g00002.1, Sme2.5_00048.1_g00030.1, Sme2.5_01320.1_g00010.1, Sme2.5_06705.1_g00001.1, Sme2.5_00976.1_g00013.1, Sme2.5_01636.1_g00009.1, Sme2.5_14142.1_g00001.1, Sme2.5_17285.1_g00001.1, Sme2.5_10839.1_g00001.1, Sme2.5_01946.1_g00003.1, Sme2.5_00662.1_g00005.1, Sme2.5_10917.1_g00001.1, Sme2.5_07671.1_g00002.1, Sme2.5_13465.1_g00001.1, Sme2.5_00649.1_g00002.1,
Sme2.5_03737.1_g00008.1, Sme2.5_00012.1_g00031.1, Sme2.5_06830.1_g00003.1, Sme2.5_00029.1_g00007.1, Sme2.5_00119.1_g00019.1, Sme2.5_00043.1_g00010.1, Sme2.5_01951.1_g00003.1, Sme2.5_01612.1_g00003.1, Sme2.5_01019.1_g00002.1, Sme2.5_07805.1_g00001.1

Regulon: Sme2.5_02587.1_g00015.1 targets
